MapMan bin: Protein biosynthesis > organelle machinery > translation elongation > elongation factor (EF-P)
Species: Davidia involucrata
Database: MapMan bin assignment (PLAZA 5.0)
Identifier: 17.7.4.4
Parent bin: Protein biosynthesis > organelle machinery > translation elongation

Genes assigned to this bin (2):
- Dinv13469
- Dinv16978
